# Quorum sensing - Rhizobium esperanzae
KEGG pathway rez02024
Organism: Rhizobium esperanzae (Prokaryotes > Bacteria > Alphaproteobacteria > Rhizobium)
Derived from the reference map by orthology, which does not show that the pathway is active here.
Class: Cellular Processes > Cellular community - prokaryotes

Interactions and regulation (reference wiring, genes placed by orthology):
raiI-1 is linked to raiR-1 via N-(3-Hydroxy-7-cis-tetradecenoyl)homoserine lactone.
raiR-1 induces expression of raiI-1.
raiI-2 is linked to raiR-2 via N-Hexanoyl-L-homoserine lactone/N-Heptanoylhomoserine lactone/N-Octanoyl-L-homoserine lactone.
raiR-2 induces expression of raiI-2.
AMJ99_CH03629 [crp] induces expression of AMJ99_CH02865 [zur].

Genes:
hfq (AMJ99_CH02118): RNA-binding protein Hfq [K03666]
aroG (AMJ99_CH02499): phospho-2-dehydro-3-deoxyheptonate aldolase [K01626; EC 2.5.1.54]
AMJ99_CH02505: 3-deoxy-7-phosphoheptulonate synthase protein [K01626; EC 2.5.1.54]
AMJ99_CH02879: phenazine biosynthesis PhzC/PhzF-like protein [K06998; EC 5.3.3.17]
AMJ99_CH03775: phenazine biosynthesis PhzC/PhzF-like protein [K06998; EC 5.3.3.17]
kdpE (AMJ99_PC00273): response regulator protein KdpE [K07667]
AMJ99_CH04278: LuxR family transcriptional regulator protein [K07782]
raiI-1 (AMJ99_CH03087): acyl-homoserine-lactone synthase 1 [K20248; EC 2.3.1.184]
raiR-1 (AMJ99_CH03086): transcriptional activator protein 1 [K20252]
raiI-2 (AMJ99_PD00518): acyl-homoserine-lactone synthase 2 [K20249; EC 2.3.1.184]
raiR-2 (AMJ99_PD00517): transcriptional activator protein 2 [K25873]
AMJ99_CH03058: spermidine/putrescine ABC transporter substrate-binding protein [K02055]
AMJ99_CH03078: spermidine/putrescine ABC transporter substrate-binding protein [K02055]
AMJ99_CH03944: spermidine/putrescine ABC transporter substrate-binding protein [K02055]
AMJ99_PD00215: ABC transporter substrate-binding protein [K02055]
AMJ99_PA00031: spermidine/putrescine ABC transporter substrate-binding protein [K02055]
AMJ99_CH03681: spermidine/putrescine ABC transporter substrate-binding protein [K02055]
AMJ99_CH03060: spermidine/putrescine ABC transporter permease protein [K02053]
AMJ99_CH03076: spermidine/putrescine ABC transporter permease protein [K02053]
AMJ99_CH03947: spermidine/putrescine ABC transporter permease protein [K02053]
AMJ99_PD00217: ABC transporter permease protein [K02053]
AMJ99_PA00033: spermidine/putrescine ABC transporter permease protein [K02053]
AMJ99_CH03683: spermidine/putrescine ABC transporter permease protein [K02053]
AMJ99_CH03059: spermidine/putrescine ABC transporter permease protein [K02054]
AMJ99_CH03077: spermidine/putrescine ABC transporter permease protein [K02054]
AMJ99_CH03946: spermidine/putrescine ABC transporter permease protein [K02054]
AMJ99_PA00032: spermidine/putrescine ABC transporter permease protein [K02054]
AMJ99_CH03682: spermidine/putrescine ABC transporter permease protein [K02054]
potA-1 (AMJ99_CH03061): spermidine/putrescine ABC transporter ATP-binding protein PotA 1 [K02052]
potA-2 (AMJ99_CH03079): spermidine/putrescine ABC transporter ATP-binding protein PotA 2 [K02052]
AMJ99_CH03945: spermidine/putrescine ABC transporter ATP-binding protein [K02052]
AMJ99_PD00218: ABC transporter ATP-binding protein [K02052]
potA-3 (AMJ99_PA00034): spermidine/putrescine ABC transporter ATP-binding protein PotA 3 [K02052]
AMJ99_CH03684: spermidine/putrescine ABC transporter ATP-binding protein [K02052]
AMJ99_PC00288: high-affinity branched-chain amino acid ABC transporter substrate-binding protein [K01999]
AMJ99_CH02401: amino acid ABC transporter substrate-binding protein [K01999]
AMJ99_CH03298: Leu/Ile/Val ABC transporter substrate-binding protein [K01999]
AMJ99_CH03563: high-affinity branched-chain amino acid ABC transporter substrate-binding protein [K01999]
AMJ99_CH02104: branched-chain amino acid ABC transporter substrate-binding protein [K01999]
AMJ99_CH01161: amino acid ABC transporter substrate-binding protein [K01999]
AMJ99_CH03712: high-affinity branched-chain amino acid ABC transporter substrate-binding protein [K01999]
livH-2 (AMJ99_PC00291): high-affinity branched-chain amino acid ABC transporter permease protein LivH 2 [K01997]
livH-1 (AMJ99_CH03568): high-affinity branched-chain amino acid ABC transporter permease protein LivH 1 [K01997]
AMJ99_CH02105: branched-chain amino acid ABC transporter permease protein [K01997]
AMJ99_CH01596: branched-chain amino acid ABC transporter permease protein [K01997]
AMJ99_CH03713: high-affinity branched-chain amino acid ABC transporter permease protein [K01997]
AMJ99_CH02106: branched-chain amino acid ABC transporter permease protein [K01998]
AMJ99_CH03714: high-affinity branched-chain amino acid ABC transporter permease protein [K01998]
livM-2 (AMJ99_PC00292): high-affinity branched-chain amino acid ABC transporter permease protein LivM 2 [K01998]
livM-1 (AMJ99_CH03567): high-affinity branched-chain amino acid ABC transporter permease protein LivM 1 [K01998]
livG-2 (AMJ99_PC00289): high-affinity branched-chain amino acid ABC transporter ATP-binding protein LivG 2 [K01995]
livG-1 (AMJ99_CH03566): high-affinity branched-chain amino acid ABC transporter ATP-binding protein LivG 1 [K01995]
AMJ99_CH03715: high-affinity branched-chain amino acid ABC transporter ATP-binding protein [K01995]
AMJ99_CH02107: branched-chain amino acid ABC transporter ATP-binding protein [K01995]
AMJ99_CH02108: branched-chain amino acid ABC transporter ATP-binding protein [K01996]
AMJ99_CH03716: high-affinity branched-chain amino acid ABC transporter ATP-binding protein [K01996]
livF-2 (AMJ99_PC00290): high-affinity branched-chain amino acid ABC transporter ATP-binding protein LivF 2 [K01996]
livF-1 (AMJ99_CH03565): high-affinity branched-chain amino acid ABC transporter ATP-binding protein LivF 1 [K01996]
AMJ99_PB00051: metallo-beta-lactamase family hydrolase protein [K13075; EC 3.1.1.81]
fadD (AMJ99_CH00494): long-chain-fatty-acid--CoA ligase [K01897; EC 6.2.1.3]
AMJ99_CH03629: Crp family transcriptional regulator protein [K10914]
AMJ99_CH02865: Fur family ferric uptake regulator protein [K09823]
AMJ99_CH01631: riboflavin biosynthesis protein RibD [K11752; EC 3.5.4.26, 1.1.1.193]
AMJ99_PC00384: hypothetical protein [K09936]
AMJ99_PC00385: hypothetical protein [K09936]
oppA (AMJ99_CH03302): oligopeptide ABC transporter substrate-binding protein OppA [K15580]
oppB (AMJ99_CH03303): oligopeptide ABC transporter permease protein OppB [K15581]
oppC (AMJ99_CH03304): oligopeptide ABC transporter permease protein OppC [K15582]
oppD (AMJ99_CH03305): oligopeptide ABC transporter ATP-binding protein OppD [K15583]
oppF (AMJ99_CH03306): oligopeptide ABC transporter ATP-binding protein OppF [K10823]
AMJ99_PB00375: bacteriocin ABC transporter ATP-binding protein [K20344]
AMJ99_PB00374: HlyD family secretion protein [K20345]
AMJ99_CH00224: peptide ABC transporter substrate-binding protein [K02035]
AMJ99_PD00606: dipeptide/oligopeptide ABC transporter substrate-binding protein [K02035]
AMJ99_PC00349: oligopeptide ABC transporter substrate-binding protein [K02035]
AMJ99_PC00356: dipeptide/oligopeptide ABC transporter substrate-binding protein [K02035]
AMJ99_PD00610: oligopeptide ABC transporter substrate-binding protein [K02035]
AMJ99_PD00145: oligopeptide ABC transporter substrate-binding protein [K02035]
AMJ99_CH04267: dipeptide ABC transporter substrate-binding protein [K02035]
AMJ99_PD00320: oligopeptide ABC transporter substrate-binding protein [K02035]
AMJ99_PD00325: dipeptide ABC transporter substrate-binding protein [K02035]
AMJ99_PC00042: oligopeptide ABC transporter substrate-binding protein [K02035]
AMJ99_PA00059: dipeptide/oligopeptide ABC transporter substrate-binding protein [K02035]
AMJ99_CH02188: dipeptide ABC transporter substrate-binding protein [K02035]
AMJ99_CH02229: peptide ABC transporter substrate-binding protein [K02035]
AMJ99_CH00643: oligopeptide ABC transporter substrate-binding protein [K02035]
AMJ99_PA00102: dipeptide/oligopeptide ABC transporter substrate-binding protein [K02035]
AMJ99_PD00450: dipeptide ABC transporter substrate-binding protein [K02035]
AMJ99_PC00201: oligopeptide ABC transporter substrate-binding protein [K02035]
AMJ99_PA00187: oligopeptide ABC transporter substrate-binding protein [K02035]
AMJ99_PA00192: oligopeptide ABC transporter substrate-binding protein [K02035]
AMJ99_CH00223: peptide ABC transporter permease protein [K02033]
AMJ99_PD00605: dipeptide/oligopeptide ABC transporter permease protein [K02033]
AMJ99_PC00348: oligopeptide ABC transporter permease protein [K02033]
AMJ99_PC00357: dipeptide/oligopeptide ABC transporter permease protein [K02033]
AMJ99_PD00611: oligopeptide ABC transporter permease protein [K02033]
AMJ99_CH04268: dipeptide ABC transporter permease protein [K02033]
AMJ99_PD00319: oligopeptide ABC transporter permease protein [K02033]
AMJ99_PC00041: oligopeptide ABC transporter permease protein [K02033]
AMJ99_PD00326: dipeptide ABC transporter permease protein [K02033]
AMJ99_PA00060: dipeptide/oligopeptide ABC transporter permease protein [K02033]
AMJ99_CH02189: dipeptide ABC transporter permease protein [K02033]
AMJ99_CH00642: oligopeptide ABC transporter permease protein [K02033]
AMJ99_PA00101: dipeptide/oligopeptide ABC transporter permease protein [K02033]
AMJ99_PD00451: dipeptide ABC transporter permease protein [K02033]
AMJ99_PC00200: oligopeptide ABC transporter permease protein [K02033]
AMJ99_PA00188: oligopeptide ABC transporter permease protein [K02033]
AMJ99_PD00146: oligopeptide ABC transporter permease protein [K02033]
AMJ99_CH00222: peptide ABC transporter permease protein [K02034]
AMJ99_PD00604: dipeptide/oligopeptide ABC transporter permease protein [K02034]
AMJ99_PC00347: oligopeptide ABC transporter permease protein [K02034]
AMJ99_PC00358: dipeptide/oligopeptide ABC transporter permease protein [K02034]
AMJ99_PD00612: oligopeptide ABC transporter permease protein [K02034]
AMJ99_PD00147: oligopeptide ABC transporter permease protein [K02034]
AMJ99_CH04269: dipeptide ABC transporter permease protein [K02034]
AMJ99_PD00318: oligopeptide ABC transporter permease protein [K02034]
AMJ99_PC00040: oligopeptide ABC transporter permease protein [K02034]
AMJ99_PD00327: dipeptide ABC transporter permease protein [K02034]
AMJ99_PA00061: dipeptide/oligopeptide ABC transporter permease protein [K02034]
AMJ99_CH02190: dipeptide ABC transporter permease protein [K02034]
AMJ99_CH00641: oligopeptide ABC transporter permease protein [K02034]
AMJ99_PA00100: dipeptide/oligopeptide ABC transporter permease protein [K02034]
AMJ99_PD00452: dipeptide ABC transporter permease protein [K02034]
AMJ99_PC00199: oligopeptide ABC transporter permease protein [K02034]
AMJ99_PA00189: oligopeptide ABC transporter permease protein [K02034]
AMJ99_PC00346: oligopeptide ABC transporter ATP-binding protein [K02031]
AMJ99_PC00361: glutathione ABC transporter ATP-binding protein [K02031]
AMJ99_PD00613: oligopeptide ABC transporter ATP-binding protein [K02031]
AMJ99_PD00148: oligopeptide ABC transporter ATP-binding protein [K02031]
AMJ99_CH04270: dipeptide ABC transporter ATP-binding protein [K02031]
AMJ99_PD00317: oligopeptide ABC transporter ATP-binding protein [K02031]
AMJ99_PC00043: oligopeptide ABC transporter ATP-binding protein [K02031]
AMJ99_PD00328: dipeptide ABC transporter ATP-binding protein [K02031]
AMJ99_PA00062: dipeptide/oligopeptide ABC transporter ATP-binding protein [K02031]
AMJ99_CH02191: dipeptide ABC transporter ATP-binding protein [K02031]
AMJ99_CH00639: oligopeptide ABC transporter ATP-binding protein [K02031]
AMJ99_PD00453: dipeptide ABC transporter ATP-binding protein [K02031]
AMJ99_PC00198: oligopeptide ABC transporter ATP-binding protein [K02031]
AMJ99_PA00190: oligopeptide ABC transporter ATP-binding protein [K02031]
AMJ99_PA00099: dipeptide/oligopeptide ABC transporter ATP-binding protein [K02031]
AMJ99_PD00603: dipeptide/oligopeptide ABC transporter ATP-binding protein [K02031]
AMJ99_PA00098: dipeptide/oligopeptide ABC transporter ATP-binding protein [K02032]
AMJ99_PD00602: dipeptide/oligopeptide ABC transporter ATP-binding protein [K02032]
AMJ99_PC00345: oligopeptide ABC transporter ATP-binding protein [K02032]
AMJ99_CH04271: dipeptide ABC transporter ATP-binding protein [K02032]
AMJ99_PA00063: dipeptide/oligopeptide ABC transporter ATP-binding protein [K02032]
oxaA (AMJ99_CH00451): membrane protein insertase OxaA/YidC [K03217]
secDF-2 (AMJ99_CH01958): preprotein translocase subunit SecDF 2 [K12257]
secDF-1 (AMJ99_CH00666): preprotein translocase subunit SecDF 1 [K12257]
secE (AMJ99_CH01773): preprotein translocase subunit SecE [K03073]
AMJ99_CH02315: preprotein translocase SecG subunit protein [K03075]
secY (AMJ99_CH01811): preprotein translocase subunit SecY [K03076]
yajC (AMJ99_CH01957): preprotein translocase YajC [K03210]
secA (AMJ99_CH04043): preprotein translocase subunit SecA [K03070; EC 7.4.2.8]
AMJ99_CH04229: signal recognition particle-docking FtsY protein [K03110]
secB (AMJ99_CH00006): preprotein translocase subunit SecB [K03071]
ffh (AMJ99_CH04233): signal recognition particle protein [K03106; EC 3.6.5.4]
